Organism: Cucumis sativus
Source: MapMan bin assignment (MapMan store resource 536)

Subgroup 1 (7):
csav3_2g015160, csav3_7g000270, csav3_4g005810, csav3_6g046900, csav3_6g006790, csav3_2g029230, csav3_4g008210

Subgroup 2 (13):
csav3_1g003800, csav3_1g031230, csav3_1g036580, csav3_2g008220, csav3_2g008720, csav3_2g032640, csav3_4g002870, csav3_5g026860, csav3_5g034320, csav3_5g034710, csav3_6g003540, csav3_6g009750, csav3_7g002350

GATA trancription families (25):
csav3_2g030170, csav3_4g035630, csav3_1g038510, csav3_6g036510, csav3_3g002340, csav3_2g030750, csav3_4g005580, csav3_7g035390, csav3_5g036250, csav3_3g048530, csav3_7g006810, csav3_3g043310, csav3_6g046850, csav3_7g033740, csav3_1g040390, csav3_2g012140, csav3_2g030180, csav3_3g049820, csav3_2g015250, csav3_6g022580, csav3_3g015000, csav3_4g005280, csav3_6g046280, csav3_7g029760, csav3_3g023720

Subgroup 4 (8):
csav3_1g030340, csav3_2g002960, csav3_2g024750, csav3_3g003040, csav3_5g003950, csav3_5g031440, csav3_5g033400, csav3_6g038650

Subgroup 5 (35):
csav3_1g002390 csav3_1g003320 csav3_1g005540 csav3_1g008490 csav3_1g012420 csav3_1g012430 csav3_1g013100 csav3_1g033350 csav3_1g034070 csav3_2g028270 csav3_3g006960 csav3_3g007900 csav3_3g019680 csav3_3g034960 csav3_3g038020 csav3_3g040560 csav3_3g041310 csav3_3g043990 csav3_4g024860 csav3_5g000300 csav3_5g001790 csav3_5g008060 csav3_5g026530 csav3_5g032810 csav3_6g008520
csav3_6g016970 csav3_6g021510 csav3_6g030900 csav3_6g042890 csav3_6g042990 csav3_6g044850 csav3_6g049930 csav3_6g050220 csav3_6g050230 csav3_6g050890

MapMan bin: RNA biosynthesis > transcriptional regulation > C2C2 transcription factor superfamily
Identifier: 15.5.1
Parent bin: RNA biosynthesis > transcriptional regulation
Child terms with annotated genes: RNA biosynthesis > transcriptional regulation > C2C2 transcription factor superfamily > transcription factor (BBX-DBB) (7); RNA biosynthesis > transcriptional regulation > C2C2 transcription factor superfamily > transcription factor (BBX-CO) (13); RNA biosynthesis > transcriptional regulation > C2C2 transcription factor superfamily > GATA trancription factor families (25); RNA biosynthesis > transcriptional regulation > C2C2 transcription factor superfamily > transcription factor (YABBY) (8); RNA biosynthesis > transcriptional regulation > C2C2 transcription factor superfamily > transcription factor (DOF) (35)
